A KEGG organism pathway
Organism: Thioalkalivibrio nitratireducens (Prokaryotes > Bacteria > other Gammaproteobacteria > Thioalkalivibrio)
Genes are placed on KEGG's reference pathway by orthology. The organism may not use every step.

[Reactions]
* D-Ornithine <=> 5-Amino-2-oxopentanoic acid. D-Ornithine + 2-Oxo acid <=> 5-Amino-2-oxopentanoic acid + D-Amino acid (R02459, EC 2.6.1.21). Catalysed by D-alanine transaminase: dat_[H] (TVNIR_2199).
* D-Arginine <=> 5-Guanidino-2-oxopentanoate. D-Arginine + 2-Oxo acid <=> 5-Guanidino-2-oxopentanoate + D-Amino acid (R02924, EC 2.6.1.21). Catalysed by D-alanine transaminase: dat_[H].
* L-Alanine <=> D-Alanine (R00401, EC 5.1.1.1). Catalysed by alanine racemase: alr_[H] (TVNIR_3255).
* D-Alanine <=> Pyruvate. D-Alanine + 2-Oxoglutarate <=> Pyruvate + D-Glutamate (R01148, EC 2.6.1.21). Catalysed by D-alanine transaminase: dat_[H].
* D-Alanine => D-Alanyl-D-alanine. ATP + 2 D-Alanine <=> ADP + Orthophosphate + D-Alanyl-D-alanine (R01150, EC 6.3.2.4). Catalysed by D-alanine-D-alanine ligase: ddl_[H] (TVNIR_2601).
* D-Alanine <=> Pyruvate. D-Amino acid + Pyruvate <=> 2-Oxo acid + D-Alanine (R01344, EC 2.6.1.21). Catalysed by D-alanine transaminase: dat_[H].
* D-Glutamate => UDP-N-acetylmuramoyl-L-alanyl-D-glutamate. ATP + UDP-N-acetylmuramoyl-L-alanine + D-Glutamate <=> ADP + Orthophosphate + UDP-N-acetylmuramoyl-L-alanyl-D-glutamate (R02783, EC 6.3.2.9). Catalysed by UDP-N-acetylmuramoylalanine--D-glutamate ligase: murD_[H] (TVNIR_2606).
* D-Phenylalanine => Phenylpyruvate. D-Phenylalanine + H2O + Quinone <=> Phenylpyruvate + Ammonia + Hydroquinone (R01374, EC 1.4.5.1). Catalysed by D-amino-acid dehydrogenase: dadA_[H] (TVNIR_0558).
* D-Phenylalanine <=> Phenylpyruvate. D-Phenylalanine + 2-Oxoglutarate <=> Phenylpyruvate + D-Glutamate (R01582, EC 2.6.1.21). Catalysed by D-alanine transaminase: dat_[H].
* LL-2,6-Diaminoheptanedioate <=> meso-2,6-Diaminoheptanedioate (R02735, EC 5.1.1.7). Catalysed by diaminopimelate epimerase: dapF_[H] (TVNIR_0081).
* meso-2,6-Diaminoheptanedioate => L-Lysine. meso-2,6-Diaminoheptanedioate <=> L-Lysine + CO2 (R00451, EC 4.1.1.20). Catalysed by diaminopimelate decarboxylase: lysA_[H] (TVNIR_0079).
* D-Lysine => 6-Amino-2-oxohexanoate. D-Lysine + 2-Oxo acid <=> 6-Amino-2-oxohexanoate + D-Amino acid (R02851, EC 2.6.1.21). Catalysed by D-alanine transaminase: dat_[H].

Name of this pathway: D-Amino acid metabolism - Thioalkalivibrio nitratireducens
KEGG pathway tni00470
Class: Metabolism > Metabolism of other amino acids
